AGORA2 Eggerthella lenta MR1n12: Vitamin A metabolism
Organism: Eggerthella lenta MR1n12
3 reactions and 4 genes.

reaction | equation | compartment | EC | gene rule | PMID
Long-Chain-Alcohol O-Fatty-Acyltransferase | Palmitoyl-CoA (n-C16:0CoA) + 11-cis-retinol <=> 11-Cis-Retinyl-Palmitate + Coenzyme A | cytosol | 2.3.1.75, 2.3.1.76, 2.3.1.135 | Eggerthella_lenta_MR1n12.CDS.76 or Eggerthella_lenta_MR1n12.CDS.76_CDS | -
Retinol Dehydrogenase (All-Trans) | Nicotinamide adenine dinucleotide + All-trans-Retinol <=> proton + Nicotinamide adenine dinucleotide - reduced + All-trans-Retinal | cytosol | 1.1.1.1, 1.1.1.105 | Eggerthella_lenta_MR1n12.CDS.2296_CDS or Eggerthella_lenta_MR1n12.CDS.2296 | -
Acyl-CoA:retinol O-acyltransferase | Acyl coenzyme A + All-trans-Retinol <=> Retinyl Ester + Coenzyme A + proton | cytosol | - | Eggerthella_lenta_MR1n12.CDS.76 or Eggerthella_lenta_MR1n12.CDS.76_CDS | -

Genes: Eggerthella_lenta_MR1n12.CDS.76, Eggerthella_lenta_MR1n12.CDS.76_CDS, Eggerthella_lenta_MR1n12.CDS.2296_CDS, Eggerthella_lenta_MR1n12.CDS.2296